Fatty acid oxidation in Citrobacter freundii FDAARGOS 73
Subsystem of AGORA2 Citrobacter freundii FDAARGOS 73, a genome-scale metabolic model of Citrobacter freundii FDAARGOS 73, version 2.01. It holds 10 reactions and 10 genes.

reaction | equation | compartment | EC | gene rule | PMID
acetyl-CoA C-acyltransferase (butanoyl-CoA) (r) | Acetyl-CoA + Butanoyl-CoA ⇌ 3-Oxohexanoyl-CoA + CoA | cytosol | 2.3.1.16 | (Citrobacter_freundii_FDAARGOS_73__.RAST.CDS.1653 or Citrobacter_freundii_FDAARGOS_73__.RAST.CDS.2544 or Citrobacter_freundii_FDAARGOS_73__.RAST.CDS.4412 or Citrobacter_freundii_FDAARGOS_73__.RAST.CDS.2646) or (Citrobacter_freundii_FDAARGOS_73__.RAST.CDS.1653 or Citrobacter_freundii_FDAARGOS_73__.RAST.CDS.3266 or Citrobacter_freundii_FDAARGOS_73__.RAST.CDS.1208 or Citrobacter_freundii_FDAARGOS_73__.RAST.CDS.2646 or Citrobacter_freundii_FDAARGOS_73__.RAST.CDS.4412 or Citrobacter_freundii_FDAARGOS_73__.RAST.CDS.2544) | -
acetyl-CoA C-acyltransferase (hexanoyl-CoA) (r) | Acetyl-CoA + Hexanoyl-CoA (n-C6:0CoA) ⇌ 3-Oxooctanoyl-CoA + CoA | cytosol | 2.3.1.16 | Citrobacter_freundii_FDAARGOS_73__.RAST.CDS.4412 or Citrobacter_freundii_FDAARGOS_73__.RAST.CDS.2544 or Citrobacter_freundii_FDAARGOS_73__.RAST.CDS.2646 or Citrobacter_freundii_FDAARGOS_73__.RAST.CDS.1653 | -
acetyl-CoA C-acyltransferase (octanoyl-CoA) (r) | Acetyl-CoA + Octanoyl-CoA (n-C8:0CoA) ⇌ 3-Oxodecanoyl-CoA + CoA | cytosol | 2.3.1.16 | Citrobacter_freundii_FDAARGOS_73__.RAST.CDS.1653 or Citrobacter_freundii_FDAARGOS_73__.RAST.CDS.2544 or Citrobacter_freundii_FDAARGOS_73__.RAST.CDS.4412 or Citrobacter_freundii_FDAARGOS_73__.RAST.CDS.2646 | -
acetyl-CoA C-acyltransferase (decanoyl-CoA) (r) | Acetyl-CoA + Decanoyl-CoA (n-C10:0CoA) ⇌ 3-Oxododecanoyl-CoA + CoA | cytosol | 2.3.1.16 | Citrobacter_freundii_FDAARGOS_73__.RAST.CDS.1653 or Citrobacter_freundii_FDAARGOS_73__.RAST.CDS.2544 or Citrobacter_freundii_FDAARGOS_73__.RAST.CDS.4412 or Citrobacter_freundii_FDAARGOS_73__.RAST.CDS.2646 | -
acetyl-CoA C-acyltransferase (dodecanoyl-CoA) (r) | Acetyl-CoA + Dodecanoyl-CoA (n-C12:0CoA) ⇌ 3-Oxotetradecanoyl-CoA + CoA | cytosol | 2.3.1.16 | Citrobacter_freundii_FDAARGOS_73__.RAST.CDS.1653 or Citrobacter_freundii_FDAARGOS_73__.RAST.CDS.2646 or Citrobacter_freundii_FDAARGOS_73__.RAST.CDS.4412 or Citrobacter_freundii_FDAARGOS_73__.RAST.CDS.2544 | -
acetyl-CoA C-acyltransferase (tetradecanoyl-CoA) (r) | Acetyl-CoA + Tetradecanoyl-CoA (n-C14:0CoA) ⇌ 3-oxopalmitoyl-CoA(4-) + CoA | cytosol | 2.3.1.16 | Citrobacter_freundii_FDAARGOS_73__.RAST.CDS.2646 or Citrobacter_freundii_FDAARGOS_73__.RAST.CDS.4412 or Citrobacter_freundii_FDAARGOS_73__.RAST.CDS.2544 or Citrobacter_freundii_FDAARGOS_73__.RAST.CDS.1653 | -
Acetyl Coenzyme A Acp Transacylase | acyl carrier protein + Acetyl-CoA ⇌ Acetyl-ACP + CoA | cytosol | 2.3.1.38 | Citrobacter_freundii_FDAARGOS_73__.RAST.CDS.1175 and Citrobacter_freundii_FDAARGOS_73__.RAST.CDS.1171 | -
Butyrobetainyl-CoA conversion to crotonobetainyl-CoA | gamma-butyrobetainyl-CoA + NAD+ ⇌ crotonobetainyl-CoA + H+ + NADH | cytosol | - | - | -
crotonobetainyl-CoA: carnitine CoA transferase | L-Carnitine + crotonobetainyl-CoA ⇌ L-Carnitinyl-CoA + crotonobetaine | cytosol | 2.8.3.21 | Citrobacter_freundii_FDAARGOS_73__.RAST.CDS.135 | -
Malonyl Coenzyme A-Acp Transacylase | acyl carrier protein + Malonyl-CoA ⇌ CoA + Malonyl-[acyl-carrier protein] | cytosol | 2.3.1.85 | Citrobacter_freundii_FDAARGOS_73__.RAST.CDS.1172 | -

Genes: Citrobacter_freundii_FDAARGOS_73__.RAST.CDS.1653, Citrobacter_freundii_FDAARGOS_73__.RAST.CDS.2544, Citrobacter_freundii_FDAARGOS_73__.RAST.CDS.4412, Citrobacter_freundii_FDAARGOS_73__.RAST.CDS.2646, Citrobacter_freundii_FDAARGOS_73__.RAST.CDS.3266, Citrobacter_freundii_FDAARGOS_73__.RAST.CDS.1208, Citrobacter_freundii_FDAARGOS_73__.RAST.CDS.1175, Citrobacter_freundii_FDAARGOS_73__.RAST.CDS.1171, Citrobacter_freundii_FDAARGOS_73__.RAST.CDS.135, Citrobacter_freundii_FDAARGOS_73__.RAST.CDS.1172